Pathway: Arginine biosynthesis - Abyssicoccus albus
KEGG pathway sbac00220
Organism: Abyssicoccus albus (Prokaryotes > Bacteria > Bacilli > Abyssicoccus)
Genes are placed on KEGG's reference pathway by orthology. The organism may not use every step.
Class: Metabolism > Amino acid metabolism

Reactions:
- Ammonia => L-Glutamine. ATP + L-Glutamate + Ammonia <=> ADP + Orthophosphate + L-Glutamine (R00253, EC 6.3.1.2). Catalysed by glutamine synthetase: BVH56_04700.
- L-Glutamine => Carbamoyl phosphate. 2 ATP + L-Glutamine + HCO3- + H2O <=> 2 ADP + Orthophosphate + L-Glutamate + Carbamoyl phosphate (R00575, EC 6.3.5.5). Catalysed by carbamoyl-phosphate synthase large subunit: BVH56_05230; carbamoyl-phosphate synthase small subunit: BVH56_05235.
- L-Arginine => L-Ornithine + Urea. L-Arginine + H2O <=> L-Ornithine + Urea (R00551, EC 3.5.3.1). Catalysed by arginase: BVH56_07540.
- L-Glutamate <=> Ammonia. L-Glutamate + NAD+ + H2O <=> 2-Oxoglutarate + Ammonia + NADH + H+ (R00243, EC 1.4.1.2). Catalysed by glutamate dehydrogenase: BVH56_06575.
- L-Glutamine => Ammonia. L-Glutamine + H2O <=> L-Glutamate + Ammonia (R00256, EC 3.5.1.2, 6.3.5.5). Catalysed by carbamoyl-phosphate synthase large subunit: BVH56_05230; carbamoyl-phosphate synthase small subunit: BVH56_05235; phosphoribosylformylglycinamidine synthase subunit PurQ / glutaminase: BVH56_02785.
- 2-Oxoglutarate => L-Glutamate. L-Aspartate + 2-Oxoglutarate <=> Oxaloacetate + L-Glutamate (R00355, EC 2.6.1.1). Catalysed by aspartate aminotransferase: BVH56_04160.
